MapMan bin: Cell cycle organisation > cell cycle control > cyclin-dependent regulation > cyclin activities > cyclin (CYCP)
Species: Oryza alta
Database: MapMan bin assignment (PLAZA 5.0)
Identifier: 13.1.1.1.7
Parent bin: Cell cycle organisation > cell cycle control > cyclin-dependent regulation > cyclin activities

Genes assigned to this bin (16):
- GWHGAZTO009846
- GWHGAZTO016372
- GWHGAZTO019819
- GWHGAZTO030733
- GWHGAZTO030804
- GWHGAZTO031597
- GWHGAZTO034697
- GWHGAZTO045608
- GWHGAZTO062111
- GWHGAZTO068101
- GWHGAZTO068102
- GWHGAZTO068139
- GWHGAZTO071480
- GWHGAZTO080389
- GWHGAZTO080469
- GWHGAZTO083601
